Enzyme classification > EC_2 transferases > EC_2.6 transferase transferring nitrogenous group
Musa acuminata, MapMan bin assignment (PLAZA 5.0)

Identifier: 50.2.6
Parent bin: Enzyme classification > EC_2 transferases

Genes assigned to this bin (1):
- Ma05_g30570
